Purine nucleoside salvage in Nitrosovibrio tenuis

Class: Purine metabolism. Proteins placed by automatic annotation (unreviewed entries).

Member: purine-nucleoside phosphorylase (EC 2.4.2.1). Genes: SAMN05216387_101368 (A0A1H7GSF0)
  a purine D-ribonucleoside + phosphate = a purine nucleobase + alpha-D-ribose 1-phosphate [RHEA:19805]
